Organism: Aegilops tauschii subsp. strangulata. Proteins placed by automatic annotation (unreviewed entries).

Sub-pathway: 1-deoxy-D-xylulose 5-phosphate from D-glyceraldehyde 3-phosphate and pyruvate
Step 1 of 1: 1-deoxy-D-xylulose-5-phosphate synthase (EC 2.2.1.7). Genes: LOC109746849 (A0A452Z3E4), AET1Gv20620300 (A0A452Z3E6), LOC109749471 (A0A452ZUJ7), LOC109769827 (A0A453DKX1)
  D-glyceraldehyde 3-phosphate + pyruvate + H(+) = 1-deoxy-D-xylulose 5-phosphate + CO2 [RHEA:12605]

Not placed at a step:
Other members. Genes: LOC109749471 (A0A452ZUJ4), LOC109769827 (A0A453DKW2)

Pathway: 1-deoxy-D-xylulose 5-phosphate biosynthesis (metabolic intermediate biosynthesis) in Aegilops tauschii subsp. strangulata.
